Transport, extracellular in Eubacterium sulci ATCC 35585
Subsystem of AGORA2 Eubacterium sulci ATCC 35585, a genome-scale metabolic model of Eubacterium sulci ATCC 35585, version 2.01. It holds 103 reactions and 58 genes.

1. 1,2 diacylglycerol transport (extracellular to cytoplasm, n-C18:0) (12DGR180ti)
   1,2-Diacyl-sn-glycerol (dioctadecanoyl, n-C18:0) [extracellular space] -> 1,2-Diacyl-sn-glycerol (dioctadecanoyl, n-C18:0) [cytosol]

2. meso-2,6-Diaminoheptanedioate transport via proton symport, reversible (26DAPt2r)
   meso-2,6-Diaminoheptanedioate [extracellular space] + H+ [extracellular space] <-> meso-2,6-Diaminoheptanedioate [cytosol] + H+ [cytosol]

3. 2-Demethylmenaquinone 8 uptake via ABC transporter (2DMMQ8abc)
   2-Demethylmenaquinone 8 [extracellular space] + ATP [cytosol] + H2O [cytosol] -> 2-Demethylmenaquinone 8 [cytosol] + ADP [cytosol] + H+ [cytosol] + phosphate [cytosol]

4. 3-Methyl-2-oxopentanoate transport via proton symport reversible (3MOPt2r)
   3-methyl-2-oxopentanoate [extracellular space] + H+ [extracellular space] <-> 3-methyl-2-oxopentanoate [cytosol] + H+ [cytosol]

5. Acetoacetate Transport via Proton Symport (ACACt2)
   Acetoacetate [extracellular space] + H+ [extracellular space] <-> Acetoacetate [cytosol] + H+ [cytosol]
   Genes: g.216330.CDS.213

6. acetate transporter (ACtr)
   Acetate [extracellular space] <-> Acetate [cytosol]

7. Adenosylcobalamin transport via ABC system (ADOCBLabc)
   Adenosylcobalamin [extracellular space] + ATP [cytosol] + H2O [cytosol] -> Adenosylcobalamin [cytosol] + ADP [cytosol] + H+ [cytosol] + phosphate [cytosol]
   Genes: g.216330.CDS.162 and g.216330.CDS.779 and g.216330.CDS.42

8. L-alanyl-L-aspartate transport via ABC system (ALAASPabc)
   L-alanyl-L-aspartate [extracellular space] + ATP [cytosol] + H2O [cytosol] -> ADP [cytosol] + L-alanyl-L-aspartate [cytosol] + H+ [cytosol] + phosphate [cytosol]
   Genes: (g.216330.CDS.202 or g.216330.CDS.1126 or g.216330.CDS.608 or g.216330.CDS.1054) or (g.216330.CDS.708 or g.216330.CDS.935) or (g.216330.CDS.1093 or g.216330.CDS.599 or g.216330.CDS.1377 or g.216330.CDS.392) or g.216330.CDS.467 or (g.216330.CDS.663 or g.216330.CDS.1278 or g.216330.CDS.1302 or g.216330.CDS.485)

9. L-alanyl-L-glutamine transport via ABC system (ALAGLNabc)
   L-alanyl-L-glutamine [extracellular space] + ATP [cytosol] + H2O [cytosol] -> ADP [cytosol] + L-alanyl-L-glutamine [cytosol] + H+ [cytosol] + phosphate [cytosol]
   Genes: (g.216330.CDS.1054 or g.216330.CDS.1126 or g.216330.CDS.608 or g.216330.CDS.202) or (g.216330.CDS.935 or g.216330.CDS.708) or (g.216330.CDS.1093 or g.216330.CDS.599 or g.216330.CDS.392 or g.216330.CDS.1377) or g.216330.CDS.467 or (g.216330.CDS.1278 or g.216330.CDS.1302 or g.216330.CDS.485 or g.216330.CDS.663)

10. L-alanyl-L-glutamate transport via ABC system (ALAGLUabc)
   L-alanyl-L-glutamate [extracellular space] + ATP [cytosol] + H2O [cytosol] -> ADP [cytosol] + L-alanyl-L-glutamate [cytosol] + H+ [cytosol] + phosphate [cytosol]
   Genes: (g.216330.CDS.1054 or g.216330.CDS.1126 or g.216330.CDS.608 or g.216330.CDS.202) or (g.216330.CDS.708 or g.216330.CDS.935) or (g.216330.CDS.392 or g.216330.CDS.1377 or g.216330.CDS.1093 or g.216330.CDS.599) or g.216330.CDS.467 or (g.216330.CDS.485 or g.216330.CDS.1302 or g.216330.CDS.1278 or g.216330.CDS.663)

11. L-alanylglycine transport via ABC system (ALAGLYabc)
   L-alanylglycine [extracellular space] + ATP [cytosol] + H2O [cytosol] -> ADP [cytosol] + L-alanylglycine [cytosol] + H+ [cytosol] + phosphate [cytosol]
   Genes: (g.216330.CDS.1054 or g.216330.CDS.202 or g.216330.CDS.1126 or g.216330.CDS.608) or (g.216330.CDS.708 or g.216330.CDS.935) or (g.216330.CDS.1377 or g.216330.CDS.392 or g.216330.CDS.1093 or g.216330.CDS.599) or g.216330.CDS.467 or (g.216330.CDS.1278 or g.216330.CDS.485 or g.216330.CDS.1302 or g.216330.CDS.663)

12. L-alanyl-L-histidine transport via ABC system (ALAHISabc)
   L-alanyl-L-histidine [extracellular space] + ATP [cytosol] + H2O [cytosol] -> ADP [cytosol] + L-alanyl-L-histidine [cytosol] + H+ [cytosol] + phosphate [cytosol]
   Genes: (g.216330.CDS.1054 or g.216330.CDS.202 or g.216330.CDS.1126 or g.216330.CDS.608) or (g.216330.CDS.708 or g.216330.CDS.935) or (g.216330.CDS.599 or g.216330.CDS.1093 or g.216330.CDS.392 or g.216330.CDS.1377) or g.216330.CDS.467 or (g.216330.CDS.485 or g.216330.CDS.1302 or g.216330.CDS.1278 or g.216330.CDS.663)

13. L-alanyl-L-leucine transport via ABC system (ALALEUabc)
   L-alanyl-L-leucine [extracellular space] + ATP [cytosol] + H2O [cytosol] -> ADP [cytosol] + L-alanyl-L-leucine [cytosol] + H+ [cytosol] + phosphate [cytosol]
   Genes: (g.216330.CDS.1054 or g.216330.CDS.608 or g.216330.CDS.1126 or g.216330.CDS.202) or (g.216330.CDS.935 or g.216330.CDS.708) or (g.216330.CDS.599 or g.216330.CDS.1093 or g.216330.CDS.1377 or g.216330.CDS.392) or g.216330.CDS.467 or (g.216330.CDS.1278 or g.216330.CDS.485 or g.216330.CDS.1302 or g.216330.CDS.663)

14. L-alanyl-L-threonine transport via ABC system (ALATHRabc)
   L-alanyl-L-threonine [extracellular space] + ATP [cytosol] + H2O [cytosol] -> ADP [cytosol] + L-alanyl-L-threonine [cytosol] + H+ [cytosol] + phosphate [cytosol]
   Genes: (g.216330.CDS.1126 or g.216330.CDS.608 or g.216330.CDS.202 or g.216330.CDS.1054) or (g.216330.CDS.935 or g.216330.CDS.708) or (g.216330.CDS.1093 or g.216330.CDS.599 or g.216330.CDS.392 or g.216330.CDS.1377) or g.216330.CDS.467 or (g.216330.CDS.1302 or g.216330.CDS.485 or g.216330.CDS.1278 or g.216330.CDS.663)

15. L-Alanine Reversible Transport via Proton Symport (ALAt2r)
   L-alanine [extracellular space] + H+ [extracellular space] <-> L-alanine [cytosol] + H+ [cytosol]

16. Allatoin transport in via proton symport (ALLTNt2r)
   Allantoin [extracellular space] + H+ [extracellular space] <-> Allantoin [cytosol] + H+ [cytosol]
   Genes: g.216330.CDS.952

17. L-arginine transport via ABC system (ARGabc), EC 3.6.3.21
   L-arginine [extracellular space] + ATP [cytosol] + H2O [cytosol] -> ADP [cytosol] + L-arginine [cytosol] + H+ [cytosol] + phosphate [cytosol]

18. arsenite transport via diffusion (ASO3t)
   arsenite [extracellular space] <-> arsenite [cytosol]
   Genes: g.216330.CDS.1500 or g.216330.CDS.1549

19. Arsenate transport via permease (ASO4t)
   arsenate [extracellular space] <-> arsenate [cytosol]
   Genes: g.216330.CDS.1500 or g.216330.CDS.1549

20. Biotin transport via ABC system (BTNabc)
   ATP [cytosol] + Biotin [extracellular space] + H2O [cytosol] -> ADP [cytosol] + Biotin [cytosol] + H+ [cytosol] + phosphate [cytosol]
   Genes: g.216330.CDS.1548 or g.216330.CDS.489

21. Butyrate Transport via Proton Symport, Reversible (BUTt2r)
   Butyrate [extracellular space] + H+ [extracellular space] <-> Butyrate [cytosol] + H+ [cytosol]
   Genes: g.216330.CDS.213

22. Calcium transport via proton antiport, irreversible (CAt4i)
   calcium(2+) [extracellular space] + H+ [cytosol] -> calcium(2+) [cytosol] + H+ [extracellular space]

23. Cob(1)alamin transport via ABC system (CBL1abc), EC 3.6.3.33
   ATP [cytosol] + Cob(I)alamin [extracellular space] + H2O [cytosol] -> ADP [cytosol] + Cob(I)alamin [cytosol] + H+ [cytosol] + phosphate [cytosol]
   Genes: g.216330.CDS.162 and unknown gene and g.216330.CDS.779 and g.216330.CDS.42

24. Cob(II)alamin transport via ABC system (CBL2abc)
   ATP [cytosol] + Cob(II)alamin [extracellular space] + H2O [cytosol] -> ADP [cytosol] + Cob(II)alamin [cytosol] + H+ [cytosol] + phosphate [cytosol]
   Genes: g.216330.CDS.162 and g.216330.CDS.779 and g.216330.CDS.42

25. cadmium transport out via ABC system (CD2abc1), EC 3.6.3.3, 3.6.3.46
   ATP [cytosol] + Cadmium [cytosol] + H2O [cytosol] -> ADP [cytosol] + Cadmium [extracellular space] + H+ [cytosol] + phosphate [cytosol]
   Genes: g.216330.CDS.1464 or g.216330.CDS.1235 or g.216330.CDS.74

26. L-cysteinylglycine transport via ABC system (CGLYabc)
   ATP [cytosol] + L-cysteinylglycine [extracellular space] + H2O [cytosol] -> ADP [cytosol] + L-cysteinylglycine [cytosol] + H+ [cytosol] + phosphate [cytosol]
   Genes: (g.216330.CDS.608 or g.216330.CDS.1126 or g.216330.CDS.202 or g.216330.CDS.1054) or (g.216330.CDS.935 or g.216330.CDS.708) or (g.216330.CDS.599 or g.216330.CDS.1093 or g.216330.CDS.392 or g.216330.CDS.1377) or g.216330.CDS.467 or (g.216330.CDS.1278 or g.216330.CDS.485 or g.216330.CDS.1302 or g.216330.CDS.663)

27. CO2 Transporter via Diffusion (CO2t)
   CO2 [extracellular space] <-> CO2 [cytosol]

28. chromate transport out via proton antiport (CRO4t3)
   chromate [cytosol] + H+ [extracellular space] <-> chromate [extracellular space] + H+ [cytosol]
   Genes: g.216330.CDS.636 or g.216330.CDS.993

29. cytosine transport inout via proton symporter (CSNt6)
   cytosine [extracellular space] + H+ [extracellular space] <-> cytosine [cytosol] + H+ [cytosol]
   Genes: g.216330.CDS.952

30. Cobalt transport via ABC system (Coabc)
   ATP [cytosol] + Co2+ [extracellular space] + H2O [cytosol] -> ADP [cytosol] + Co2+ [cytosol] + H+ [cytosol] + phosphate [cytosol]

31. D-Lactate Transport via Proton Symport (D_LACt2)
   H+ [extracellular space] + D-lactate [extracellular space] <-> H+ [cytosol] + D-lactate [cytosol]

32. iron (II) transport via ABC system (FE2abc)
   ATP [cytosol] + Fe2+ [extracellular space] + H2O [cytosol] -> ADP [cytosol] + Fe2+ [cytosol] + H+ [cytosol] + phosphate [cytosol]
   Genes: g.216330.CDS.1434

33. iron (III) transport via ABC system (FE3abc), EC 3.6.3.30
   ATP [cytosol] + Fe3+ [extracellular space] + H2O [cytosol] -> ADP [cytosol] + Fe3+ [cytosol] + H+ [cytosol] + phosphate [cytosol]

34. Folate Transport via Proton Symport (FOLt)
   Folate [extracellular space] + H+ [extracellular space] <-> Folate [cytosol] + H+ [cytosol]

35. formate transport in via proton symport (FORt2r)
   Formate [extracellular space] + H+ [extracellular space] <-> Formate [cytosol] + H+ [cytosol]
   Genes: g.216330.CDS.9

36. fumarate irreversible transport via symport (FUMt2)
   Fumarate [extracellular space] + H+ [extracellular space] -> Fumarate [cytosol] + H+ [cytosol]

37. D-gluconate transport via proton symport, reversible (GLCNt2r)
   D-gluconate [extracellular space] + H+ [extracellular space] <-> D-gluconate [cytosol] + H+ [cytosol]

38. L-glutamine transport via ABC system (GLNabc), EC 3.6.3.21
   ATP [cytosol] + L-glutamine [extracellular space] + H2O [cytosol] -> ADP [cytosol] + L-glutamine [cytosol] + H+ [cytosol] + phosphate [cytosol]
   Genes: unknown gene and (g.216330.CDS.1363 or g.216330.CDS.1461) and g.216330.CDS.1009

39. Glycyl-L-asparagine transport via ABC system (GLYASNabc)
   ATP [cytosol] + Glycyl-L-asparagine [extracellular space] + H2O [cytosol] -> ADP [cytosol] + Glycyl-L-asparagine [cytosol] + H+ [cytosol] + phosphate [cytosol]
   Genes: (g.216330.CDS.1054 or g.216330.CDS.202 or g.216330.CDS.1126 or g.216330.CDS.608) or (g.216330.CDS.708 or g.216330.CDS.935) or (g.216330.CDS.1377 or g.216330.CDS.392 or g.216330.CDS.1093 or g.216330.CDS.599) or g.216330.CDS.467 or (g.216330.CDS.663 or g.216330.CDS.1302 or g.216330.CDS.485 or g.216330.CDS.1278)

40. Glycyl-L-aspartate transport via ABC system (GLYASPabc)
   ATP [cytosol] + Glycyl-L-aspartate [extracellular space] + H2O [cytosol] -> ADP [cytosol] + Glycyl-L-aspartate [cytosol] + H+ [cytosol] + phosphate [cytosol]
   Genes: (g.216330.CDS.1054 or g.216330.CDS.202 or g.216330.CDS.1126 or g.216330.CDS.608) or (g.216330.CDS.935 or g.216330.CDS.708) or (g.216330.CDS.392 or g.216330.CDS.1377 or g.216330.CDS.1093 or g.216330.CDS.599) or g.216330.CDS.467 or (g.216330.CDS.663 or g.216330.CDS.1278 or g.216330.CDS.1302 or g.216330.CDS.485)

41. Glycine betaine transport via ABC system (GLYBabc)
   ATP [cytosol] + glycine betaine [extracellular space] + H2O [cytosol] -> ADP [cytosol] + glycine betaine [cytosol] + H+ [cytosol] + phosphate [cytosol]
   Genes: g.216330.CDS.1447 or g.216330.CDS.1317

42. Gly-Cys ABC transporter (GLYCYSabc)
   ATP [cytosol] + Gly-Cys [extracellular space] + H2O [cytosol] -> ADP [cytosol] + Gly-Cys [cytosol] + H+ [cytosol] + phosphate [cytosol]
   Genes: (g.216330.CDS.202 or g.216330.CDS.1126 or g.216330.CDS.608 or g.216330.CDS.1054) or (g.216330.CDS.708 or g.216330.CDS.935) or (g.216330.CDS.1093 or g.216330.CDS.599 or g.216330.CDS.392 or g.216330.CDS.1377) or g.216330.CDS.467 or (g.216330.CDS.1278 or g.216330.CDS.485 or g.216330.CDS.1302 or g.216330.CDS.663)

43. Glycyl-L-glutamine transport via ABC system (GLYGLNabc)
   ATP [cytosol] + Glycyl-L-glutamine [extracellular space] + H2O [cytosol] -> ADP [cytosol] + Glycyl-L-glutamine [cytosol] + H+ [cytosol] + phosphate [cytosol]
   Genes: (g.216330.CDS.1054 or g.216330.CDS.1126 or g.216330.CDS.608 or g.216330.CDS.202) or (g.216330.CDS.935 or g.216330.CDS.708) or (g.216330.CDS.599 or g.216330.CDS.1093 or g.216330.CDS.1377 or g.216330.CDS.392) or g.216330.CDS.467 or (g.216330.CDS.663 or g.216330.CDS.1278 or g.216330.CDS.1302 or g.216330.CDS.485)

44. Glycyl-L-glutamate transport via ABC system (GLYGLUabc)
   ATP [cytosol] + Glycyl-L-glutamate [extracellular space] + H2O [cytosol] -> ADP [cytosol] + Glycyl-L-glutamate [cytosol] + H+ [cytosol] + phosphate [cytosol]
   Genes: (g.216330.CDS.1054 or g.216330.CDS.608 or g.216330.CDS.1126 or g.216330.CDS.202) or (g.216330.CDS.935 or g.216330.CDS.708) or (g.216330.CDS.599 or g.216330.CDS.1093 or g.216330.CDS.392 or g.216330.CDS.1377) or g.216330.CDS.467 or (g.216330.CDS.1278 or g.216330.CDS.485 or g.216330.CDS.1302 or g.216330.CDS.663)

45. Transport of Glycylleucine by the Apical Pept1 Amino Acid Transporters (GLYLEUPEPT1tc)
   Glycylleucine [extracellular space] + H+ [extracellular space] -> Glycylleucine [cytosol] + H+ [cytosol]
   Genes: (g.216330.CDS.202 or g.216330.CDS.608 or g.216330.CDS.1126 or g.216330.CDS.1054) or (g.216330.CDS.708 or g.216330.CDS.935) or (g.216330.CDS.599 or g.216330.CDS.1093 or g.216330.CDS.1377 or g.216330.CDS.392) or g.216330.CDS.467 or (g.216330.CDS.663 or g.216330.CDS.1278 or g.216330.CDS.485 or g.216330.CDS.1302)

46. Glycyl-L-methionine transport via ABC system (GLYMETabc)
   ATP [cytosol] + Glycyl-L-methionine [extracellular space] + H2O [cytosol] -> ADP [cytosol] + Glycyl-L-methionine [cytosol] + H+ [cytosol] + phosphate [cytosol]
   Genes: (g.216330.CDS.1126 or g.216330.CDS.608 or g.216330.CDS.202 or g.216330.CDS.1054) or (g.216330.CDS.708 or g.216330.CDS.935) or (g.216330.CDS.1093 or g.216330.CDS.599 or g.216330.CDS.392 or g.216330.CDS.1377) or g.216330.CDS.467 or (g.216330.CDS.663 or g.216330.CDS.485 or g.216330.CDS.1302 or g.216330.CDS.1278)

47. Glycyl-L-phenylalanine transport via ABC system (GLYPHEabc)
   ATP [cytosol] + Glycylphenylalanine [extracellular space] + H2O [cytosol] -> ADP [cytosol] + Glycylphenylalanine [cytosol] + H+ [cytosol] + phosphate [cytosol]
   Genes: (g.216330.CDS.202 or g.216330.CDS.1126 or g.216330.CDS.608 or g.216330.CDS.1054) or (g.216330.CDS.935 or g.216330.CDS.708) or (g.216330.CDS.392 or g.216330.CDS.1377 or g.216330.CDS.1093 or g.216330.CDS.599) or g.216330.CDS.467 or (g.216330.CDS.1278 or g.216330.CDS.1302 or g.216330.CDS.485 or g.216330.CDS.663)

48. Glycyl-L-proline transport via ABC system (GLYPROabc)
   ATP [cytosol] + Glycylproline [extracellular space] + H2O [cytosol] -> ADP [cytosol] + Glycylproline [cytosol] + H+ [cytosol] + phosphate [cytosol]
   Genes: (g.216330.CDS.202 or g.216330.CDS.608 or g.216330.CDS.1126 or g.216330.CDS.1054) or (g.216330.CDS.708 or g.216330.CDS.935) or (g.216330.CDS.599 or g.216330.CDS.1093 or g.216330.CDS.392 or g.216330.CDS.1377) or g.216330.CDS.467 or (g.216330.CDS.663 or g.216330.CDS.1278 or g.216330.CDS.1302 or g.216330.CDS.485)

49. Glycyl-L-tyrosine transport via ABC system (GLYTYRabc)
   ATP [cytosol] + Glycyl-L-tyrosine [extracellular space] + H2O [cytosol] -> ADP [cytosol] + Glycyl-L-tyrosine [cytosol] + H+ [cytosol] + phosphate [cytosol]
   Genes: (g.216330.CDS.608 or g.216330.CDS.1126 or g.216330.CDS.202 or g.216330.CDS.1054) or (g.216330.CDS.708 or g.216330.CDS.935) or (g.216330.CDS.599 or g.216330.CDS.1093 or g.216330.CDS.392 or g.216330.CDS.1377) or g.216330.CDS.467 or (g.216330.CDS.663 or g.216330.CDS.1278 or g.216330.CDS.485 or g.216330.CDS.1302)

50. guanine transport in via proton symport (GUAt2)
   Guanine [extracellular space] + H+ [extracellular space] -> Guanine [cytosol] + H+ [cytosol]

51. H2O Transport via Diffusion (H2Ot)
   H2O [extracellular space] <-> H2O [cytosol]

52. hydrogen transport (H2td)
   Hydrogen [cytosol] <-> Hydrogen [extracellular space]

53. Heme transport via ABC system (HEMEti), EC 3.6.3.41
   ATP [cytosol] + H2O [cytosol] + Protoheme [extracellular space] -> ADP [cytosol] + H+ [cytosol] + Protoheme [cytosol] + phosphate [cytosol]

54. Mercury (Hg+2) ABC transporter (HG2abc)
   ATP [cytosol] + H2O [cytosol] + Hg2+ [cytosol] -> ADP [cytosol] + H+ [cytosol] + Hg2+ [extracellular space] + phosphate [cytosol]
   Genes: g.216330.CDS.74 or g.216330.CDS.1464 or g.216330.CDS.1235

55. L-histidine reversible transport via proton symport (HISt2r)
   H+ [extracellular space] + L-histidine [extracellular space] <-> H+ [cytosol] + L-histidine [cytosol]

56. Hypoxanthine transport irreversible (HYXNti)
   Hypoxanthine [extracellular space] -> Hypoxanthine [cytosol]
   Genes: g.216330.CDS.1127

57. L-isoleucine reversible transport via proton symport (ILEt2r)
   H+ [extracellular space] + L-isoleucine [extracellular space] <-> H+ [cytosol] + L-isoleucine [cytosol]
   Genes: g.216330.CDS.1416

58. L-leucine reversible transport via proton symport (LEUt2r)
   H+ [extracellular space] + L-leucine [extracellular space] <-> H+ [cytosol] + L-leucine [cytosol]
   Genes: g.216330.CDS.1416

59. L-lysine transport out via proton antiport reversible (LYSt3r)
   H+ [extracellular space] + L-lysine [cytosol] <-> H+ [cytosol] + L-lysine [extracellular space]
   Genes: g.216330.CDS.693

60. L-Lactate Reversible Transport via Proton Symport (L_LACt2r)
   H+ [extracellular space] + L-lactate [extracellular space] <-> H+ [cytosol] + L-lactate [cytosol]

61. L-methionyl-L-alanine transport via ABC system (METALAabc)
   ATP [cytosol] + H2O [cytosol] + L-methionyl-L-alanine [extracellular space] -> ADP [cytosol] + H+ [cytosol] + L-methionyl-L-alanine [cytosol] + phosphate [cytosol]
   Genes: (g.216330.CDS.202 or g.216330.CDS.608 or g.216330.CDS.1126 or g.216330.CDS.1054) or (g.216330.CDS.708 or g.216330.CDS.935) or (g.216330.CDS.1377 or g.216330.CDS.392 or g.216330.CDS.1093 or g.216330.CDS.599) or g.216330.CDS.467 or (g.216330.CDS.1302 or g.216330.CDS.485 or g.216330.CDS.1278 or g.216330.CDS.663)

62. D-methionine transport via ABC system (METDabc)
   ATP [cytosol] + H2O [cytosol] + D-Methionine [extracellular space] -> ADP [cytosol] + H+ [cytosol] + D-Methionine [cytosol] + phosphate [cytosol]
   Genes: unknown gene and g.216330.CDS.460 and g.216330.CDS.131

63. L-methionine S-oxide transport via ABC system (METSOX1abc)
   ATP [cytosol] + H2O [cytosol] + L-Methionine Sulfoxide [extracellular space] -> ADP [cytosol] + H+ [cytosol] + L-Methionine Sulfoxide [cytosol] + phosphate [cytosol]
   Genes: unknown gene and g.216330.CDS.460 and g.216330.CDS.131

64. L-methionine R-oxide transport via ABC system (METSOX2abc)
   ATP [cytosol] + H2O [cytosol] + L-methionine-R-sulfoxide [extracellular space] -> ADP [cytosol] + H+ [cytosol] + L-methionine-R-sulfoxide [cytosol] + phosphate [cytosol]
   Genes: g.216330.CDS.131 and g.216330.CDS.460 and unknown gene

65. L-methionine transport via ABC system (METabc)
   ATP [cytosol] + H2O [cytosol] + L-methionine [extracellular space] -> ADP [cytosol] + H+ [cytosol] + L-methionine [cytosol] + phosphate [cytosol]
   Genes: unknown gene and g.216330.CDS.460 and g.216330.CDS.131

66. magnesium transport via ABC system (MG2abc), EC 3.6.3.2
   ATP [cytosol] + H2O [cytosol] + magnesium [extracellular space] -> ADP [cytosol] + H+ [cytosol] + magnesium [cytosol] + phosphate [cytosol]

67. Menaquinone Secretion/ Uptake (Menaquinone 8) (MK8t)
   Menaquinone 8 [cytosol] <-> Menaquinone 8 [extracellular space]

68. manganese transport in via proton symport (MNt2)
   H+ [extracellular space] + Mn2+ [extracellular space] -> H+ [cytosol] + Mn2+ [cytosol]

69. Nicotinic acid transport by proton symport reversible (NACt2r)
   H+ [cytosol] + Nicotinate [cytosol] <-> H+ [extracellular space] + Nicotinate [extracellular space]

70. Sodium Proton Antiporter (H:Na Is 1:1) (NAt3_1)
   H+ [extracellular space] + Sodium [cytosol] <-> H+ [cytosol] + Sodium [extracellular space]
   Genes: g.216330.CDS.92 or (g.216330.CDS.92 and (g.216330.CDS.1234 or g.216330.CDS.1029))

71. Transport of Ammonium ion (NH4tb), EC 3.2.1.18
   Ammonium [extracellular space] <-> Ammonium [cytosol]

72. O2 Transport (Diffusion) (O2t)
   O2 [extracellular space] <-> O2 [cytosol]

73. Fatty Acid Transport via Diffusion (OCDCAtr)
   octadecanoate (n-C18:0) [extracellular space] <-> octadecanoate (n-C18:0) [cytosol]

74. Lead (Pb+2) ABC transporter (PBt)
   ATP [cytosol] + H2O [cytosol] + Lead [cytosol] -> ADP [cytosol] + H+ [cytosol] + Lead [extracellular space] + phosphate [cytosol]
   Genes: g.216330.CDS.1464 or g.216330.CDS.1235 or g.216330.CDS.74

75. L-phenylalanine reversible transport via proton symport (PHEt2r)
   H+ [extracellular space] + L-phenylalanine [extracellular space] <-> H+ [cytosol] + L-phenylalanine [cytosol]

76. PIt7ir
   3 Sodium [extracellular space] + phosphate [extracellular space] -> 3 Sodium [cytosol] + phosphate [cytosol]
   Genes: g.216330.CDS.1042

77. Pantothenate sodium symporter (PNTOt4)
   Sodium [extracellular space] + (R)-Pantothenate [extracellular space] -> Sodium [cytosol] + (R)-Pantothenate [cytosol]

78. Propionate transport via proton symport reversible (PPAt2r)
   H+ [cytosol] + Propionate [cytosol] <-> H+ [extracellular space] + Propionate [extracellular space]

79. L-proline transport via ABC system (PROabc)
   ATP [cytosol] + H2O [cytosol] + L-proline [extracellular space] -> ADP [cytosol] + H+ [cytosol] + phosphate [cytosol] + L-proline [cytosol]
   Genes: g.216330.CDS.1447 or g.216330.CDS.1317

80. Putrescine-ABC transport (PTRCabc), EC 3.6.3.31
   ATP [cytosol] + H2O [cytosol] + Putrescine [extracellular space] -> ADP [cytosol] + H+ [cytosol] + phosphate [cytosol] + Putrescine [cytosol]
   Genes: unknown genes and g.216330.CDS.510 and g.216330.CDS.644 and g.216330.CDS.515 and g.216330.CDS.80 and unknown gene

81. Pyridoxamine transport via ECF transporter (PYDAMabc)
   ATP [cytosol] + H2O [cytosol] + Pyridoxamine [extracellular space] -> ADP [cytosol] + H+ [cytosol] + phosphate [cytosol] + Pyridoxamine [cytosol]

82. Pyridoxine transport via ECF transporter (PYDXNabc)
   ATP [cytosol] + H2O [cytosol] + Pyridoxine [extracellular space] -> ADP [cytosol] + H+ [cytosol] + phosphate [cytosol] + Pyridoxine [cytosol]

83. Pyridoxal transport via ECF transporter (PYDXabc)
   ATP [cytosol] + H2O [cytosol] + Pyridoxal [extracellular space] -> ADP [cytosol] + H+ [cytosol] + phosphate [cytosol] + Pyridoxal [cytosol]

84. Transport of Pyruvate Reversible via Proton Symport (PYRt2r)
   H+ [extracellular space] + Pyruvate [extracellular space] <-> H+ [cytosol] + Pyruvate [cytosol]

85. Ubiquinone-8 uptake via ABC transporter (Q8abc)
   ATP [cytosol] + H2O [cytosol] + Ubiquinone-8 [extracellular space] -> ADP [cytosol] + H+ [cytosol] + phosphate [cytosol] + Ubiquinone-8 [cytosol]

86. riboflavin transport in via proton symport reversible (RIBFLVt2r)
   H+ [extracellular space] + Riboflavin [extracellular space] <-> H+ [cytosol] + Riboflavin [cytosol]
   Genes: g.216330.CDS.658

87. L-serine reversible transport via proton symport (SERt2r)
   H+ [extracellular space] + L-serine [extracellular space] <-> H+ [cytosol] + L-serine [cytosol]

88. Siroheme transport via ABC system (SHEMEabc)
   ATP [cytosol] + H2O [cytosol] + Siroheme [extracellular space] -> ADP [cytosol] + H+ [cytosol] + phosphate [cytosol] + Siroheme [cytosol]

89. sulfate transport in via proton symport (SO4t2)
   H+ [extracellular space] + sulfate [extracellular space] <-> H+ [cytosol] + sulfate [cytosol]

90. spermidine transport via ABC system (SPMDabc), EC 3.6.3.31
   ATP [cytosol] + H2O [cytosol] + Spermidine [extracellular space] -> ADP [cytosol] + H+ [cytosol] + phosphate [cytosol] + Spermidine [cytosol]
   Genes: g.216330.CDS.644 and g.216330.CDS.80 and g.216330.CDS.515 and unknown genes and g.216330.CDS.510

91. succinate transport via proton symport (SUCCt2r)
   H+ [extracellular space] + Succinate [extracellular space] <-> H+ [cytosol] + Succinate [cytosol]

92. Thiamine Transport in via Proton Antiport (THMt3)
   H+ [cytosol] + Thiamin [extracellular space] <-> H+ [extracellular space] + Thiamin [cytosol]
   Genes: g.216330.CDS.952

93. L-threonine reversible transport via proton symport (THRt2r)
   H+ [extracellular space] + L-threonine [extracellular space] <-> H+ [cytosol] + L-threonine [cytosol]

94. L-tryptophan reversible transport via proton symport (TRPt2r)
   H+ [extracellular space] + L-tryptophan [extracellular space] <-> H+ [cytosol] + L-tryptophan [cytosol]

95. L-tyrosine reversible transport via proton symport (TYRt2r)
   H+ [extracellular space] + L-tyrosine [extracellular space] <-> H+ [cytosol] + L-tyrosine [cytosol]

96. uracil transport in via proton symport (URAt2)
   H+ [extracellular space] + uracil [extracellular space] -> H+ [cytosol] + uracil [cytosol]
   Genes: g.216330.CDS.952 or g.216330.CDS.488

97. L-valine reversible transport via proton symport (VALt2r)
   H+ [extracellular space] + L-valine [extracellular space] <-> H+ [cytosol] + L-valine [cytosol]
   Genes: g.216330.CDS.1416

98. zinc transport via ABC system (ZNabc), EC 3.6.3.5
   ATP [cytosol] + H2O [cytosol] + Zinc [extracellular space] -> ADP [cytosol] + H+ [cytosol] + phosphate [cytosol] + Zinc [cytosol]
   Genes: g.216330.CDS.146 and g.216330.CDS.852 and g.216330.CDS.716

99. Major Facilitator(MFS) TCDB:2.A.1.14.6 (r2137)
   Chloride [extracellular space] <-> Chloride [cytosol]
   Genes: g.216330.CDS.1422

100. Copper transport via ABC system (Cuabc), EC 3.6.3.4
   ATP [cytosol] + Cu2+ [extracellular space] + H2O [cytosol] -> ADP [cytosol] + Cu2+ [cytosol] + H+ [cytosol] + phosphate [cytosol]
   Genes: g.216330.CDS.74 or g.216330.CDS.1235 or g.216330.CDS.1464

101. Copper export via ATPase (Cut1), EC 3.6.3, 3.6.3.4
   ATP [cytosol] + Cu2+ [cytosol] + H2O [cytosol] -> ADP [cytosol] + Cu2+ [extracellular space] + H+ [cytosol] + phosphate [cytosol]
   Genes: g.216330.CDS.1235 or g.216330.CDS.1464 or g.216330.CDS.74

102. potassium transport via uniport reversible (facilitated diffusion) (Kt1r)
   potassium [extracellular space] <-> potassium [cytosol]

103. potassium proton antiporter irreversible (Kt3)
   H+ [extracellular space] + potassium [cytosol] -> H+ [cytosol] + potassium [extracellular space]
   Genes: (g.216330.CDS.308 or g.216330.CDS.756) or g.216330.CDS.427

Genes: g.216330.CDS.213, g.216330.CDS.162, g.216330.CDS.779, g.216330.CDS.42, g.216330.CDS.202, g.216330.CDS.1126, g.216330.CDS.608, g.216330.CDS.1054, g.216330.CDS.708, g.216330.CDS.935, g.216330.CDS.1093, g.216330.CDS.599, g.216330.CDS.1377, g.216330.CDS.392, g.216330.CDS.467, g.216330.CDS.663, g.216330.CDS.1278, g.216330.CDS.1302, g.216330.CDS.485, g.216330.CDS.952, g.216330.CDS.1500, g.216330.CDS.1549, g.216330.CDS.1548, g.216330.CDS.489, g.216330.CDS.1464, g.216330.CDS.1235, g.216330.CDS.74, g.216330.CDS.636, g.216330.CDS.993, g.216330.CDS.1434, g.216330.CDS.9, g.216330.CDS.1363, g.216330.CDS.1461, g.216330.CDS.1009, g.216330.CDS.1447, g.216330.CDS.1317, g.216330.CDS.1127, g.216330.CDS.1416, g.216330.CDS.308, g.216330.CDS.756, g.216330.CDS.427, g.216330.CDS.693, g.216330.CDS.460, g.216330.CDS.131, g.216330.CDS.92, g.216330.CDS.1234, g.216330.CDS.1029, g.216330.CDS.1042, g.216330.CDS.510, g.216330.CDS.644, g.216330.CDS.515, g.216330.CDS.80, g.216330.CDS.658, g.216330.CDS.488, g.216330.CDS.146, g.216330.CDS.852, g.216330.CDS.716, g.216330.CDS.1422